Organism: Solanum tuberosum
Source: MapMan bin assignment (Mercator4 v7, UniTato)

1 (3):
Soltu.DM.12G007160, Soltu.DM.10G012550, Soltu.DM.04G028950

Sulfate (4):
Soltu.DM.02G020240, Soltu.DM.03G002670, Soltu.DM.11G019690, Soltu.DM.02G004130

3 (1):
Soltu.DM.02G034170

Sulfate homeostasis (7):
Soltu.DM.03G021190, Soltu.DM.06G002200, Soltu.DM.09G018210, Soltu.DM.09G028650, Soltu.DM.03G021180, Soltu.DM.03G021200, Soltu.DM.06G028330

MapMan bin: Nutrient uptake > sulfur assimilation
Identifier: 25.2
Parent bin: Nutrient uptake
Child terms with annotated genes: 25 > 2 > 1 (3); Nutrient uptake > sulfur assimilation > sulfate assimilation (4); 25 > 2 > 3 (1); Nutrient uptake > sulfur assimilation > sulfate homeostasis (7)
